Glycine biosynthesis in Arthrobacter livingstonensis

Class: Amino-acid biosynthesis. Proteins placed by automatic annotation (unreviewed entries).

Sub-pathway: glycine from L-serine
Step 1 of 1: glycine hydroxymethyltransferase (EC 2.1.2.1). Genes: glyA (CVV68_20095, A0A2V5L1F4), glyA (CVV68_06610, A0A2V5LAF1), glyA (CVV68_04225, A0A2V5LCA3)
  (6R)-5,10-methylene-5,6,7,8-tetrahydrofolate + glycine + H2O = (6S)-5,6,7,8-tetrahydrofolate + L-serine [RHEA:15481]
